IMP biosynthesis via de novo pathway in Treponema porcinum

Class: Purine metabolism. Proteins placed by automatic annotation (unreviewed entries).

Sub-pathway: N(1)-(5-phospho-D-ribosyl)glycinamide from 5-phospho-alpha-D-ribose 1-diphosphate
Step 1 of 2: amidophosphoribosyltransferase (EC 2.4.2.14). Genes: purF (SAMN02745149_00231, A0A1T4JI25), SAMN02745149_02051 (A0A1T4MQ61)
  5-phospho-beta-D-ribosylamine + L-glutamate + diphosphate = 5-phospho-alpha-D-ribose 1-diphosphate + L-glutamine + H2O [RHEA:14905]
Step 2 of 2: phosphoribosylamine--glycine ligase (EC 6.3.4.13). Genes: purD (SAMN02745149_01516, A0A1T4L8B9)
  5-phospho-beta-D-ribosylamine + glycine + ATP = N(1)-(5-phospho-beta-D-ribosyl)glycinamide + ADP + phosphate + H(+) [RHEA:17453]

Sub-pathway: N(2)-formyl-N(1)-(5-phospho-D-ribosyl)glycinamide from N(1)-(5-phospho-D-ribosyl)glycinamide (10-formyl THF route)
Step 1 of 1: phosphoribosylglycinamide formyltransferase 1 (EC 2.1.2.2). Genes: purN (SAMN02745149_02157, A0A1T4N125)
  N(1)-(5-phospho-beta-D-ribosyl)glycinamide + (6R)-10-formyltetrahydrofolate = N(2)-formyl-N(1)-(5-phospho-beta-D-ribosyl)glycinamide + (6S)-5,6,7,8-tetrahydrofolate + H(+) [RHEA:15053]

Sub-pathway: 5-amino-1-(5-phospho-D-ribosyl)imidazole from N(2)-formyl-N(1)-(5-phospho-D-ribosyl)glycinamide
Step 2 of 2: phosphoribosylformylglycinamidine cyclo-ligase (EC 6.3.3.1). Genes: purM (SAMN02745149_02158, A0A1T4N1C1)
  2-formamido-N(1)-(5-O-phospho-beta-D-ribosyl)acetamidine + ATP = 5-amino-1-(5-phospho-beta-D-ribosyl)imidazole + ADP + phosphate + H(+) [RHEA:23032]

Sub-pathway: 5-amino-1-(5-phospho-D-ribosyl)imidazole-4-carboxylate from 5-amino-1-(5-phospho-D-ribosyl)imidazole (N5-CAIR route)
Step 2 of 2: 5-(carboxyamino)imidazole ribonucleotide mutase (EC 5.4.99.18). Genes: purE (SAMN02745149_02159, A0A1T4N2F6)
  5-carboxyamino-1-(5-phospho-D-ribosyl)imidazole + H(+) = 5-amino-1-(5-phospho-D-ribosyl)imidazole-4-carboxylate [RHEA:13193]

Sub-pathway: 5-amino-1-(5-phospho-D-ribosyl)imidazole-4-carboxamide from 5-amino-1-(5-phospho-D-ribosyl)imidazole-4-carboxylate
Step 1 of 2: phosphoribosylaminoimidazolesuccinocarboxamide synthase (EC 6.3.2.6). Genes: purC (SAMN02745149_00861, A0A1T4JWH4)
  5-amino-1-(5-phospho-D-ribosyl)imidazole-4-carboxylate + L-aspartate + ATP = (2S)-2-[5-amino-1-(5-phospho-beta-D-ribosyl)imidazole-4-carboxamido]succinate + ADP + phosphate + 2 H(+) [RHEA:22628]
